# Folate biosynthesis - Tolypothrix sp. PCC 7910
KEGG pathway toq00790
Organism: Tolypothrix sp. PCC 7910 (Prokaryotes > Bacteria > Cyanobacteriota > Tolypothrix)
Projected from a reference pathway through KEGG orthologs, so not all of it need apply to this organism.
Class: Metabolism > Metabolism of cofactors and vitamins

PreQ1 biosynthesis, GTP => 7-Aminomethyl-7-deazaguanine (module M00988, complete in this genome):
1. GTP => Formamidopyrimidine nucleoside triphosphate. GTP + H2O <=> Formamidopyrimidine nucleoside triphosphate (R00428, EC 3.5.4.16). Catalysed by GTP cyclohydrolase IA: folE (HCG51_19290).
2. Formamidopyrimidine nucleoside triphosphate => 2,5-Diaminopyrimidine nucleoside triphosphate. Formamidopyrimidine nucleoside triphosphate + H2O <=> 2,5-Diaminopyrimidine nucleoside triphosphate + Formate (R05046, EC 3.5.4.16). Catalysed by GTP cyclohydrolase IA: folE.
3. 2,5-Diaminopyrimidine nucleoside triphosphate <=> 2,5-Diamino-6-(5'-triphosphoryl-3',4'-trihydroxy-2'-oxopentyl)-amino-4-oxopyrimidine (R05048, EC 3.5.4.16). Catalysed by GTP cyclohydrolase IA: folE.
4. 2,5-Diamino-6-(5'-triphosphoryl-3',4'-trihydroxy-2'-oxopentyl)-amino-4-oxopyrimidine => 7,8-Dihydroneopterin 3'-triphosphate. 7,8-Dihydroneopterin 3'-triphosphate + H2O <=> 2,5-Diamino-6-(5'-triphosphoryl-3',4'-trihydroxy-2'-oxopentyl)-amino-4-oxopyrimidine (R04639, EC 3.5.4.16). Catalysed by GTP cyclohydrolase IA: folE.
5. 7,8-Dihydroneopterin 3'-triphosphate => 6-Carboxy-5,6,7,8-tetrahydropterin. 7,8-Dihydroneopterin 3'-triphosphate + H2O <=> 6-Carboxy-5,6,7,8-tetrahydropterin + Acetaldehyde + Triphosphate (R09959, EC 4.1.2.50). Catalysed by 6-pyruvoyltetrahydropterin/6-carboxytetrahydropterin synthase: HCG51_11875, HCG51_18930.
6. 6-Carboxy-5,6,7,8-tetrahydropterin => 7-Carboxy-7-carbaguanine. 6-Carboxy-5,6,7,8-tetrahydropterin <=> 7-Carboxy-7-carbaguanine + Ammonia (R10002, EC 4.3.99.3). Catalysed by 7-carboxy-7-deazaguanine synthase: HCG51_30715.
7. 7-Carboxy-7-carbaguanine => 7-Cyano-7-carbaguanine. 2 ATP + Ammonia + 7-Carboxy-7-carbaguanine <=> 2 AMP + 2 Diphosphate + 7-Cyano-7-carbaguanine (R09978, EC 6.3.4.20). Catalysed by 7-cyano-7-deazaguanine synthase: queC (HCG51_21950).
8. 7-Cyano-7-carbaguanine => 7-Aminomethyl-7-carbaguanine. 7-Aminomethyl-7-carbaguanine + 2 NADP+ <=> 7-Cyano-7-carbaguanine + 2 NADPH + 2 H+ (R07605, EC 1.7.1.13). Catalysed by 7-cyano-7-deazaguanine reductase: queF (HCG51_27260).

Molybdenum cofactor biosynthesis, GTP => molybdenum cofactor (module M00880, complete in this genome):
1. GTP => (8S)-3',8-Cyclo-7,8-dihydroguanosine 5'-triphosphate. GTP + S-Adenosyl-L-methionine + Reduced acceptor <=> (8S)-3',8-Cyclo-7,8-dihydroguanosine 5'-triphosphate + 5'-Deoxyadenosine + L-Methionine + Acceptor (R09394, EC 4.1.99.22). Catalysed by GTP 3',8-cyclase: moaA (HCG51_13375).
2. (8S)-3',8-Cyclo-7,8-dihydroguanosine 5'-triphosphate => Precursor Z. (8S)-3',8-Cyclo-7,8-dihydroguanosine 5'-triphosphate + H2O <=> Precursor Z + Diphosphate (R11372, EC 4.6.1.17). Catalysed by cyclic pyranopterin monophosphate synthase: moaC (HCG51_26875).
3. Precursor Z => Molybdopterin. Precursor Z + 2 Thiocarboxy-[sulfur-carrier protein] <=> Molybdopterin + 2 Sulfur-carrier protein (R09395, EC 2.8.1.12). Catalysed by molybdopterin synthase catalytic subunit: HCG51_08555.
4. Molybdopterin => Adenylated molybdopterin. ATP + Molybdopterin <=> Diphosphate + Adenylated molybdopterin (R09726, EC 2.7.7.75). Catalysed by molybdopterin adenylyltransferase: HCG51_18255.
5. Adenylated molybdopterin => Molybdoenzyme molybdenum cofactor. Adenylated molybdopterin + Molybdate <=> Molybdoenzyme molybdenum cofactor + AMP + H2O (R09735, EC 2.10.1.1). Catalysed by molybdopterin molybdotransferase: HCG51_27720.

Tetrahydrofolate biosynthesis, GTP => THF (module M00126, partly present):
1. GTP => Formamidopyrimidine nucleoside triphosphate. Reaction R00428 (folE), as in step 1 of module M00988.
2. Formamidopyrimidine nucleoside triphosphate => 2,5-Diaminopyrimidine nucleoside triphosphate. Reaction R05046 (folE), as in step 2 of module M00988.
3. 2,5-Diaminopyrimidine nucleoside triphosphate => 2,5-Diamino-6-(5'-triphosphoryl-3',4'-trihydroxy-2'-oxopentyl)-amino-4-oxopyrimidine. Reaction R05048 (folE), as in step 3 of module M00988.
4. 2,5-Diamino-6-(5'-triphosphoryl-3',4'-trihydroxy-2'-oxopentyl)-amino-4-oxopyrimidine => 7,8-Dihydroneopterin 3'-triphosphate. Reaction R04639 (folE), as in step 4 of module M00988.
5. 7,8-Dihydroneopterin 3'-triphosphate => Dihydroneopterin phosphate. Reaction R04638. No gene is listed for this step.
6. Dihydroneopterin phosphate => 7,8-Dihydroneopterin. Reaction R04621. No gene is listed for this step.
* Alternative to steps 5-6: 7,8-Dihydroneopterin 3'-triphosphate => 7,8-Dihydroneopterin. 7,8-Dihydroneopterin 3'-triphosphate + 3 H2O <=> 7,8-Dihydroneopterin + 3 Orthophosphate (R04620, EC 3.1.3.1). Catalysed by alkaline phosphatase D: HCG51_10485, HCG51_11055, HCG51_17285, HCG51_22850.
7. 7,8-Dihydroneopterin => 6-(Hydroxymethyl)-7,8-dihydropterin. 7,8-Dihydroneopterin <=> Glycolaldehyde + 6-(Hydroxymethyl)-7,8-dihydropterin (R03504, EC 4.1.2.25). Catalysed by 7,8-dihydroneopterin aldolase/epimerase/oxygenase: folB (HCG51_21370).
8. 6-(Hydroxymethyl)-7,8-dihydropterin => 6-Hydroxymethyl-7,8-dihydropterin diphosphate. ATP + 6-(Hydroxymethyl)-7,8-dihydropterin <=> AMP + 6-Hydroxymethyl-7,8-dihydropterin diphosphate (R03503, EC 2.7.6.3). Catalysed by 2-amino-4-hydroxy-6-hydroxymethyldihydropteridine diphosphokinase: folK (HCG51_19425).
9. From the product of step 7: 6-(Hydroxymethyl)-7,8-dihydropterin => Dihydropteroate. 6-(Hydroxymethyl)-7,8-dihydropterin + 4-Aminobenzoate <=> Dihydropteroate + H2O (R03066, EC 2.5.1.15). Catalysed by dihydropteroate synthase: folP (HCG51_24130).
10. From the product of step 8: 6-Hydroxymethyl-7,8-dihydropterin diphosphate => Dihydropteroate. 6-Hydroxymethyl-7,8-dihydropterin diphosphate + 4-Aminobenzoate <=> Diphosphate + Dihydropteroate (R03067, EC 2.5.1.15). Catalysed by dihydropteroate synthase: folP.
11. Dihydropteroate => Dihydrofolate. ATP + Dihydropteroate + L-Glutamate <=> ADP + Orthophosphate + Dihydrofolate (R02237, EC 6.3.2.12, 6.3.2.17). Catalysed by dihydrofolate synthase / folylpolyglutamate synthase: HCG51_23945.
12. Dihydrofolate <=> Tetrahydrofolate. Reaction R00936 or R00939. No gene is listed for this step.

Further reactions:
* GTP => 2,5-Diamino-6-(5-phospho-D-ribosylamino)pyrimidin-4(3H)-one. GTP + 4 H2O <=> Formate + 2,5-Diamino-6-(5-phospho-D-ribosylamino)pyrimidin-4(3H)-one + 2 Orthophosphate (R00425, EC 3.5.4.25). Catalysed by 3,4-dihydroxy 2-butanone 4-phosphate synthase / GTP cyclohydrolase II: ribA (HCG51_23910).
* 7,8-Dihydroneopterin 3'-triphosphate => 6-Pyruvoyltetrahydropterin. 7,8-Dihydroneopterin 3'-triphosphate <=> 6-Pyruvoyltetrahydropterin + Triphosphate (R04286, EC 4.2.3.12). Catalysed by 6-pyruvoyltetrahydropterin/6-carboxytetrahydropterin synthase: HCG51_11875, HCG51_18930.
* 7,8-Dihydroneopterin => 7,8-Dihydroxanthopterin. 7,8-Dihydroneopterin + Oxygen <=> 7,8-Dihydroxanthopterin + Formate + Glycolaldehyde (R11037, EC 1.13.11.81). Catalysed by 7,8-dihydroneopterin aldolase/epimerase/oxygenase: folB.
* 7,8-Dihydroneopterin <=> 7,8-Dihydromonapterin (R11073, EC 5.1.99.8). Catalysed by 7,8-dihydroneopterin aldolase/epimerase/oxygenase: folB.
* Tetrahydrofolate <=> THF-L-glutamate. ATP + Tetrahydrofolate + L-Glutamate <=> ADP + Orthophosphate + THF-L-glutamate (R00942, EC 6.3.2.17). Catalysed by dihydrofolate synthase / folylpolyglutamate synthase: HCG51_23945.
* 4a-Hydroxytetrahydrobiopterin => Dihydrobiopterin. 4a-Hydroxytetrahydrobiopterin <=> Dihydrobiopterin + H2O (R04734, EC 4.2.1.96). Catalysed by 4a-hydroxytetrahydrobiopterin dehydratase: HCG51_18955.
* Molybdoenzyme molybdenum cofactor => Guanylyl molybdenum cofactor. Molybdoenzyme molybdenum cofactor + GTP <=> Guanylyl molybdenum cofactor + Diphosphate (R11581, EC 2.7.7.77). Catalysed by molybdenum cofactor guanylyltransferase: HCG51_22360.
* Molybdoenzyme molybdenum cofactor => Cytidylyl molybdenum cofactor. Molybdoenzyme molybdenum cofactor + CTP <=> Cytidylyl molybdenum cofactor + Diphosphate (R11582, EC 2.7.7.76). Catalysed by molybdenum cofactor cytidylyltransferase: HCG51_07360.
* Chorismate => 4-Amino-4-deoxychorismate. Chorismate + L-Glutamine <=> 4-Amino-4-deoxychorismate + L-Glutamate (R01716, EC 2.6.1.85). Catalysed by para-aminobenzoate synthetase component I: HCG51_08135.
* 4-Amino-4-deoxychorismate => 4-Aminobenzoate. 4-Amino-4-deoxychorismate <=> 4-Aminobenzoate + Pyruvate (R05553, EC 4.1.3.38). Catalysed by 4-amino-4-deoxychorismate lyase: HCG51_28155.
* THF-polyglutamate <=> THF-polyglutamate. ATP + THF-polyglutamate(n) + L-Glutamate <=> ADP + Orthophosphate + THF-polyglutamate(n+1) (R04241, EC 6.3.2.17). Catalysed by dihydrofolate synthase / folylpolyglutamate synthase: HCG51_23945.

Modules complete in this genome:
* Molybdenum cofactor biosynthesis, GTP => molybdenum cofactor (M00880)
* PreQ1 biosynthesis, GTP => 7-Aminomethyl-7-deazaguanine (M00988)
